UDP-N-acetyl-alpha-D-glucosamine biosynthesis in Pseudorhodobacter turbinis

Class: Nucleotide-sugar biosynthesis. Proteins placed by automatic annotation (unreviewed entries).

Sub-pathway: UDP-N-acetyl-alpha-D-glucosamine from N-acetyl-alpha-D-glucosamine 1-phosphate
Step 1 of 1: UDP-N-acetylglucosamine diphosphorylase (EC 2.7.7.23); glucosamine-1-phosphate N-acetyltransferase (EC 2.3.1.157). Genes: glmU (EOK75_03270, A0A4P8EDW3)
  N-acetyl-alpha-D-glucosamine 1-phosphate + UTP + H(+) = UDP-N-acetyl-alpha-D-glucosamine + diphosphate [RHEA:13509]
  alpha-D-glucosamine 1-phosphate + acetyl-CoA = N-acetyl-alpha-D-glucosamine 1-phosphate + CoA + H(+) [RHEA:13725]
